Hexose metabolism in Skermanella stibiiresistens SB22

Class: Carbohydrate metabolism. Proteins placed by automatic annotation (unreviewed entries).

Member: aldose 1-epimerase (EC 5.1.3.3). Genes: N825_04275 (W9H110)
  alpha-D-glucose = beta-D-glucose [RHEA:10264]
